Organism: Eubacterium aggregans. Proteins placed by automatic annotation (unreviewed entries).

Member: glucose-1-phosphate adenylyltransferase (EC 2.7.7.27). Genes: glgC (SAMN04515656_12010, A0A1H4D2I2)
  alpha-D-glucose 1-phosphate + ATP + H(+) = ADP-alpha-D-glucose + diphosphate [RHEA:12120]
Member: starch synthase (EC 2.4.1.21). Genes: glgA (SAMN04515656_1208, A0A1H4D2Q6)
  [(1->4)-alpha-D-glucosyl](n) + ADP-alpha-D-glucose = [(1->4)-alpha-D-glucosyl](n+1) + ADP + H(+) [RHEA:18189]
Other members. Genes: SAMN04515656_11133 (A0A1H4BEK6), glgB (SAMN04515656_12012, A0A1H4D2M8)

Pathway: glycogen biosynthesis (glycan biosynthesis) in Eubacterium aggregans.
